Organism: Lupinus albus
Source: MapMan bin assignment (PLAZA 5.0)

Genes assigned to this bin (4):
Lalb_Chr01g0015731, Lalb_Chr10g0091891, Lalb_Chr20g0108241, Lalb_Chr21g0307331

MapMan bin: Protein modification > glycosylation > N-linked glycosylation > paucimannosidic N-glycan formation > beta-N-acetylhexosaminidase (HEXO)
Identifier: 18.1.1.7.1
Parent bin: Protein modification > glycosylation > N-linked glycosylation > paucimannosidic N-glycan formation
